A KEGG organism pathway
Organism: Trichosporon asahii var. asahii (Eukaryotes > Fungi > Basidiomycetes > Tremellomycetes)
Projected from a reference pathway through KEGG orthologs, so not all of it need apply to this organism.

Reactions:
- cis-4-Hydroxy-D-proline => 1-Pyrroline-4-hydroxy-2-carboxylate. cis-4-Hydroxy-D-proline + Oxygen <=> 1-Pyrroline-4-hydroxy-2-carboxylate + Hydrogen peroxide (R04221, EC 1.4.3.3). Catalysed by D-amino-acid oxidase: A1Q1_01063, A1Q1_03993.
- D-Arginine => D-Ornithine. D-Arginine + H2O <=> D-Ornithine + Urea (R02458, EC 3.5.3.10). Catalysed by guanidinobutyrase / D-arginase: A1Q1_06156.
- D-Ornithine => 5-Amino-2-oxopentanoic acid. D-Ornithine + H2O + Oxygen <=> 5-Amino-2-oxopentanoic acid + Ammonia + Hydrogen peroxide (R02457, EC 1.4.3.3). Catalysed by D-amino-acid oxidase: A1Q1_01063, A1Q1_03993.
- D-Arginine => 5-Guanidino-2-oxopentanoate. D-Arginine + H2O + Oxygen <=> 5-Guanidino-2-oxopentanoate + Ammonia + Hydrogen peroxide (R02923, EC 1.4.3.3). Catalysed by D-amino-acid oxidase: A1Q1_01063, A1Q1_03993.
- D-Serine <=> Pyruvate. D-Serine <=> Pyruvate + Ammonia (R00221, EC 4.3.1.18). Catalysed by D-serine ammonia-lyase: A1Q1_06911.
- D-Phenylalanine => N-Acetyl-D-phenylalanine. Acetyl-CoA + D-Phenylalanine <=> CoA + N-Acetyl-D-phenylalanine (R03903, EC 2.3.1.36). Catalysed by D-amino-acid N-acetyltransferase: A1Q1_03529.
- D-Proline => 1-Pyrroline-2-carboxylate. D-Proline + Oxygen <=> 1-Pyrroline-2-carboxylate + Hydrogen peroxide (R02894, EC 1.4.3.3). Catalysed by D-amino-acid oxidase: A1Q1_01063, A1Q1_03993.

Name of this pathway: D-Amino acid metabolism - Trichosporon asahii var. asahii
KEGG pathway tasa00470
Class: Metabolism > Metabolism of other amino acids
